Aspartate biosynthesis I

Organism: Physcomitrella patens
Source: Plant Reactome R-PPA-1119281; GO: L-aspartate biosynthetic process (GO:0006532)

Inferred computationally, by protein orthology, from the curated rice pathway; names of forms and residue numbers follow that pathway's proteins.

Parent pathway: Amino acid biosynthesis

Steps:

Reaction 1: Aspartate aminotransferase
Reaction: L-Glu + OA -> L-Asp + 2OG
Takes place in: cytosol
Catalyst: aspartate transaminase, L-aspartate:2-oxoglutarate transaminase activity (EC 2.6.1.1)
Where:
  L-Glu = L-glutamate(1-)
  OA = oxaloacetate(2-)
  L-Asp = L-aspartate(1-)
  2OG = 2-oxoglutarate(2-)
  aspartate transaminase = any of LOC112290797, Homologues of aspartate transaminase (LOC_OS02G55420), Homologues of aspartate aminotransferase (LOC_OS01G55540), LOC112280653
  Homologues of aspartate transaminase (LOC_OS02G55420) = any of Pp3c10_1870, LOC112289009
  Homologues of aspartate aminotransferase (LOC_OS01G55540) = any of LOC112274424
Follows, from another pathway: Asparaginase (in Asparagine degradation I)
Leads on, in another pathway, to: Formation of L-Asn catalyzed by asparagine synthase (in Asparagine biosynthesis)

Members (5): LOC112274424, LOC112280653, LOC112289009, LOC112290797, Pp3c10_1870